A KEGG organism pathway
Organism: Aquabacterium sp. J223 (Prokaryotes > Bacteria > Betaproteobacteria > Aquabacterium)
Derived from the reference map by orthology, which does not show that the pathway is active here.
Only part of this genome's gene assignments is listed here.

## Genes
  recA (LRS07_02800): recombination protein RecA [K03553]
  recG (LRS07_02635): ATP-dependent DNA helicase RecG [K03655; EC 5.6.2.4]

This pathway is Homologous recombination - Aquabacterium sp. J223.
KEGG pathway aqj03440
Class: Genetic Information Processing > Replication and repair
